# Butanoate metabolism - Acetobacter persici
KEGG pathway aper00650
Organism: Acetobacter persici (Prokaryotes > Bacteria > Alphaproteobacteria > Acetobacter)
Derived from the reference map by orthology, which does not show that the pathway is active here.
Class: Metabolism > Carbohydrate metabolism

[GABA (gamma-Aminobutyrate) shunt (module M00027, partly present)]
(1) L-Glutamate => 4-Aminobutanoate. Reaction R00261. No gene is listed for this step.
(2) 4-Aminobutanoate <=> Succinate semialdehyde. 4-Aminobutanoate + 2-Oxoglutarate <=> Succinate semialdehyde + L-Glutamate (R01648, EC 2.6.1.19). Catalysed by 4-aminobutyrate aminotransferase / (S)-3-amino-2-methylpropionate transaminase / 5-aminovalerate transaminase: A0U91_06260.
(3) Succinate semialdehyde => Succinate. Succinate semialdehyde + NAD+ + H2O <=> Succinate + NADH + H+ (R00713, EC 1.2.1.16). Catalysed by succinate-semialdehyde dehydrogenase / glutarate-semialdehyde dehydrogenase: A0U91_10765, A0U91_11365. Alternatively: Succinate semialdehyde + NADP+ + H2O <=> Succinate + NADPH + H+ (R00714, EC 1.2.1.16, 1.2.1.79). Catalysed by succinate-semialdehyde dehydrogenase / glutarate-semialdehyde dehydrogenase: A0U91_10765, A0U91_11365.

[Further reactions]
  Succinate <=> Fumarate. Quinone + Succinate <=> Hydroquinone + Fumarate (R02164, EC 1.3.5.1). Catalysed by succinate dehydrogenase flavoprotein subunit: A0U91_08605; succinate dehydrogenase iron-sulfur subunit: A0U91_08610; succinate dehydrogenase cytochrome b subunit: A0U91_08595; succinate dehydrogenase membrane anchor subunit: A0U91_08600.
  Pyruvate => (S)-2-Acetolactate. (S)-2-Acetolactate + CO2 <=> 2 Pyruvate (R00226, EC 2.2.1.6). Catalysed by acetolactate synthase I/II/III large subunit: A0U91_06115, A0U91_12435; acetolactate synthase I/III small subunit: A0U91_12440.
  (S)-2-Acetolactate => (R)-Acetoin. (S)-2-Acetolactate <=> (R)-Acetoin + CO2 (R02948, EC 4.1.1.5). Catalysed by acetolactate decarboxylase: A0U91_06120.
  (R)-Acetoin <=> (R,R)-Butane-2,3-diol. (R,R)-Butane-2,3-diol + NAD+ <=> (R)-Acetoin + NADH + H+ (R02946, EC 1.1.1.4). Catalysed by meso-butanediol dehydrogenase / (S,S)-butanediol dehydrogenase / diacetyl reductase: A0U91_07625.
  Diacetyl => (R)-Acetoin. (R)-Acetoin + NAD+ <=> Diacetyl + NADH + H+ (R02855, EC 1.1.1.303). Catalysed by meso-butanediol dehydrogenase / (S,S)-butanediol dehydrogenase / diacetyl reductase: A0U91_07625.
  Diacetyl => (S)-Acetoin. Diacetyl + NADH + H+ <=> (S)-Acetoin + NAD+ (R09078, EC 1.1.1.304). Catalysed by meso-butanediol dehydrogenase / (S,S)-butanediol dehydrogenase / diacetyl reductase: A0U91_07625.
  (S)-Acetoin <=> (S,S)-Butane-2,3-diol. (S,S)-Butane-2,3-diol + NAD+ <=> (S)-Acetoin + NADH + H+ (R03707, EC 1.1.1.76). Catalysed by meso-butanediol dehydrogenase / (S,S)-butanediol dehydrogenase / diacetyl reductase: A0U91_07625.
  Pyruvate => Acetyl-CoA. 2 Reduced ferredoxin + Acetyl-CoA + CO2 + 2 H+ <=> 2 Oxidized ferredoxin + Pyruvate + CoA (R01196, EC 1.2.7.1). Catalysed by pyruvate-ferredoxin/flavodoxin oxidoreductase: A0U91_00350.
  Succinyl-CoA <=> Succinate. Succinyl-CoA + Acetate <=> Acetyl-CoA + Succinate (R10343, EC 2.8.3.18). Catalysed by succinyl-CoA:acetate CoA-transferase: A0U91_02820.
  meso-2,3-Butanediol <=> (R)-Acetoin. meso-2,3-Butanediol + NAD+ <=> (R)-Acetoin + NADH + H+ (R10505, EC 1.1.1.-). Catalysed by meso-butanediol dehydrogenase / (S,S)-butanediol dehydrogenase / diacetyl reductase: A0U91_07625.

[Compounds on the reference map, across all species]
Pyruvate; Acetyl-CoA; L-Glutamate; 2-Oxoglutarate; Succinate; Succinyl-CoA; Fumarate; Methanol; Butanoyl-CoA; Acetoacetate; Acetone; Succinate semialdehyde; Butanoic acid; Acetoacetyl-CoA; 4-Aminobutanoate; (S)-3-Hydroxy-3-methylglutaryl-CoA; (R)-Malate; Diacetyl; (R)-Acetoin; Crotonoyl-CoA; 4-Hydroxybutanoic acid; (R)-3-Hydroxybutanoate; (S)-3-Hydroxybutanoyl-CoA; Maleic acid; Butanal; (S)-Acetoin; Propan-2-ol; Vinylacetyl-CoA; Glutaconyl-1-CoA; Butanoylphosphate; 2-Hydroxyglutarate; (R,R)-Butane-2,3-diol; (S,S)-Butane-2,3-diol; 2-Hydroxyglutaryl-CoA; (R)-3-Hydroxybutanoyl-CoA; (R)-3-((R)-3-Hydroxybutanoyloxy)butanoate; (S)-2-Acetolactate; 1-Butanol; Poly-beta-hydroxybutyrate; 3-Butynoate; 3-Butyn-1-al; 3-Butyn-1-ol; 4-Hydroxybutyryl-CoA; Methyl acetate; meso-2,3-Butanediol; Propane; Butane

[Related pathways]
  Glycolysis / Gluconeogenesis; Citrate cycle (TCA cycle); Alanine, aspartate and glutamate metabolism; Arginine and proline metabolism; Pyruvate metabolism; Vitamin B6 metabolism
